MapMan bin: Coenzyme metabolism > pyridoxalphosphate biosynthesis > pyridoxal 5'-phosphate synthase complex
Species: Daucus carota
Database: MapMan bin assignment (PLAZA 5.0)
Identifier: 7.7.1
Parent bin: Coenzyme metabolism > pyridoxalphosphate biosynthesis
Child terms with annotated genes: Coenzyme metabolism > pyridoxalphosphate biosynthesis > pyridoxal 5'-phosphate synthase complex > synthase component (6); Coenzyme metabolism > pyridoxalphosphate biosynthesis > pyridoxal 5'-phosphate synthase complex > glutaminase component (1)

Coenzyme metabolism > pyridoxalphosphate biosynthesis > pyridoxal 5'-phosphate synthase complex > synthase component (6):
DCAR_029718, DCAR_028849, DCAR_026327, DCAR_024024, DCAR_002647, DCAR_007564

Coenzyme metabolism > pyridoxalphosphate biosynthesis > pyridoxal 5'-phosphate synthase complex > glutaminase component (1):
DCAR_006056
